MapMan bin: Cytoskeleton organisation > microfilament network > actin polymerisation > formin actin filament elongation factor activities
Species: Oryza sativa Japonica Group
Database: MapMan bin assignment (MapMan store resource 541)
Identifier: 20.2.2.6
Parent bin: Cytoskeleton organisation > microfilament network > actin polymerisation
Child terms with annotated genes: Cytoskeleton organisation > microfilament network > actin polymerisation > formin actin filament elongation factor activities > group-I formin (11); Cytoskeleton organisation > microfilament network > actin polymerisation > formin actin filament elongation factor activities > group-II formin (4)

Cytoskeleton organisation > microfilament network > actin polymerisation > formin actin filament elongation factor activities > group-I formin (11):
LOC4325107, LOC4328384, LOC4330671, LOC4334883, LOC4336061, LOC4337546, LOC4343520, LOC4343760, LOC4347588, LOC4348378, LOC_Os08g33430

Cytoskeleton organisation > microfilament network > actin polymerisation > formin actin filament elongation factor activities > group-II formin (4):
LOC_Os04g17120, LOC4347999, LOC112938715, LOC_Os02g55150
